Organism: Verticillium nonalfalfae. Proteins placed by automatic annotation (unreviewed entries).

Member: deoxyhypusine monooxygenase (EC 1.14.99.29). Genes: LIA1 (D7B24_001743, A0A3M9XZ03)
  [eIF5A protein]-deoxyhypusine + AH2 + O2 = [eIF5A protein]-hypusine + A + H2O [RHEA:14101]

Pathway: eIF5A hypusination (protein modification) in Verticillium nonalfalfae.
